Pathway: abciximab pharmacodynamics pathway
Species: Mus musculus
Database: Rat Genome Database Pathway Ontology annotations
Description: The pathway of abciximab-target interaction and of the biochemical or physiological responses to drug. Abciximab is an antagonist of the integrin alpha2b/beta3 complex found on platelets. Genetic variations can cause differences in the response of the organism to the drug.
Identifier: PW:0001420
Parent terms: is a abciximab drug pathway
Evidence codes: ISO sequence orthology

Genes annotated directly (2):
- Itga2b (integrin alpha 2b): ISO from SMPDB
- Itgb3 (integrin beta 3): ISO from SMPDB
